Aeromonas veronii MS-18-37
==========================

Carbohydrate-active enzymes of this genome, by CAZy family (locus or protein name [GenBank protein]).
Taxonomy ID: 654
Lineage: cellular organisms; Bacteria; Pseudomonadati; Pseudomonadota; Gammaproteobacteria; Aeromonadales; Aeromonadaceae; Aeromonas
Glycoside Hydrolases (GH) in 54 proteins; GlycosylTransferases (GT) in 41 proteins; Carbohydrate Esterases (CE) in 4 proteins; Auxiliary Activitys (AA) in 1 proteins; Carbohydrate-Binding Modules (CBM) in 24 proteins

GH1
  EFI48_07765 [AYV36717.1]
  EFI48_09945 [AYV37117.1]
GH2
  EFI48_00815 [AYV35508.1]
  EFI48_20720 [AYV39049.1]
GH3
  EFI48_07785 [AYV36720.1]
GH4
  EFI48_00360 [AYV35429.1]
GH9
  EFI48_06120 [AYV36421.1]
GH13
  EFI48_05605 [AYV36335.1]
  EFI48_15840 [AYV38159.1]
  EFI48_11405 [AYV37384.1]
  EFI48_18995 (TreC) [AYV38731.1]
  EFI48_02810 [AYV35847.1]
GH16
  EFI48_07755 [AYV36716.1]
GH18+CBM5+CBM5
  EFI48_04890 [AYV36203.1]
  EFI48_04900 [AYV36205.1]
GH18+CBM5+CBM73
  EFI48_00245 [AYV35409.1]
GH19+CBM5
  EFI48_10815 [AYV37281.1]
GH20
  EFI48_14225 [AYV37857.1]
  EFI48_06110 [AYV36419.1]
GH23
  EFI48_09380 (MltF) [AYV37009.1]
  EFI48_19745 [AYV38868.1]
  EFI48_14080 [AYV37834.1]
  EFI48_03250 (MltC) [AYV39243.1]
  EFI48_17145 [AYV38404.1]
  EFI48_07670 [AYV39283.1]
GH23+CBM50+CBM50+CBM50
  EFI48_07860 [AYV36734.1]
GH32
  EFI48_14670 [AYV37942.1]
GH36
  EFI48_10585 [AYV37237.1]
GH38
  EFI48_12615 [AYV37578.1]
GH42
  EFI48_05780 [AYV36358.1]
GH53
  EFI48_05775 [AYV36357.1]
  EFI48_05790 [AYV36360.1]
  EFI48_05740 [AYV36350.1]
GH63
  EFI48_05955 [AYV36391.1]
GH73
  EFI48_13870 (FlgJ) [AYV37794.1]
GH77
  EFI48_03685 [AYV36001.1]
GH84
  EFI48_14445 [AYV37898.1]
GH102
  EFI48_11440 [AYV37389.1]
GH103
  EFI48_14165 [AYV39383.1]
  EFI48_05135 (MltB) [AYV36245.1]
GH108
  EFI48_07485 [AYV36667.1]
GHnc
  EFI48_18215 [AYV38592.1]
  EFI48_04315 [AYV36119.1]
  EFI48_10965 (MltG) [AYV39324.1]
GT1
  EFI48_17735 [AYV38507.1]
GT2
  EFI48_14855 [AYV37977.1]
  EFI48_14840 [AYV37974.1]
  EFI48_14795 [AYV37965.1]
  EFI48_00060 [AYV35378.1]
  EFI48_10285 [AYV37180.1]
  EFI48_15825 [AYV38156.1]
  EFI48_18705 (PgaC) [AYV38686.1]
  EFI48_14845 [AYV37975.1]
  EFI48_20905 [AYV39076.1]
GT4
  EFI48_10360 [AYV37195.1]
  EFI48_00075 [AYV35381.1]
  EFI48_10355 [AYV37194.1]
  EFI48_00065 [AYV35379.1]
  EFI48_10275 [AYV37178.1]
  EFI48_10290 [AYV37181.1]
GT4+CE4
  EFI48_00575 [AYV35462.1]
GT5
  EFI48_18860 (GlgA) [AYV38715.1]
GT9
  EFI48_20900 (WaaF) [AYV39075.1]
  EFI48_21150 [AYV39443.1]
  EFI48_20910 [AYV39077.1]
GT19
  EFI48_16140 [AYV38214.1]
GT25
  EFI48_00585 [AYV35464.1]
GT26
  EFI48_14780 [AYV37962.1]
GT28
  EFI48_02100 (MurG) [AYV35735.1]
GT30
  EFI48_20895 [AYV39074.1]
GT32
  EFI48_14790 [AYV37964.1]
  EFI48_00590 [AYV35465.1]
GT35
  EFI48_09980 [AYV37124.1]
GT51
  EFI48_03835 (MrcB) [AYV36030.1]
  EFI48_08505 (PbpC) [AYV39299.1]
  EFI48_05490 [AYV36313.1]
  EFI48_11860 [AYV39350.1]
GT104
  EFI48_05320 (EarP) [AYV36281.1]
GT119
  EFI48_02095 (FtsW) [AYV35734.1]
  EFI48_05140 (RodA) [AYV36246.1]
GT121
  EFI48_00580 [AYV35463.1]
  EFI48_10350 [AYV37193.1]
GTnc
  EFI48_08585 (PseG) [AYV36866.1]
  EFI48_10335 [AYV37190.1]
  EFI48_15835 [AYV38158.1]
CE4+GH153
  EFI48_18710 (PgaB) [AYV38687.1]
CE9
  EFI48_14240 [AYV37860.1]
CE11
  EFI48_02125 [AYV35739.1]
AA10+CBM73
  EFI48_18730 (GbpA) [AYV38690.1]
CBM4+GH9
  EFI48_07780 [AYV39287.1]
CBM5+CBM5
  EFI48_04905 [AYV36206.1]
CBM5+GH19+CBM73
  EFI48_04910 [AYV36207.1]
CBM34+GH13
  EFI48_00855 [AYV35515.1]
CBM41+CBM48+GH13
  EFI48_18620 (PulA) [AYV38669.1]
CBM48+GH13
  EFI48_06795 (TreZ) [AYV36540.1]
  EFI48_12220 (GlgX) [AYV37508.1]
  EFI48_03680 (GlgB) [AYV36000.1]
  EFI48_03675 (GlgX) [AYV35999.1]
CBM50
  EFI48_20335 [AYV38974.1]
CBM50+CBM50
  EFI48_04175 [AYV36095.1]
  EFI48_17425 [AYV38448.1]
CBM73
  EFI48_00240 [AYV35408.1]
CBM73+GH18+CBM5
  EFI48_04950 [AYV39257.1]